Organism: Candidatus Endomicrobiellum trichonymphae. Proteins placed by automatic annotation (unreviewed entries).

Member: thymidylate synthase (FAD) (EC 2.1.1.148). Genes: thyX (TGRD_516, B1H0H7), thyX (ATZ36_01205, A0A1E5IIM9)
  dUMP + (6R)-5,10-methylene-5,6,7,8-tetrahydrofolate + NADPH + H(+) = dTMP + (6S)-5,6,7,8-tetrahydrofolate + NADP(+) [RHEA:29043]

Pathway: dTTP biosynthesis (pyrimidine metabolism) in Candidatus Endomicrobiellum trichonymphae.
